PRPP Biosynthesis (SMP0438255, PW453940)

Organism: Oxalobacter formigenes OXCC13
Category: Metabolite Pathway / Metabolic
Propagated by homology from SMP0000926

Summary
The biosynthesis of phosphoribosyl pyrophosphate begins as a product of the pentose phosphate and D-ribose 5-phosphate interaction. When catalyzed with a phosphopentomutase, the product is a ribose 1-phosphate. Ribose 1-phosphate can interact spontaneously with ATP resulting in a release of hydrogen ion, ADP and a ribose 1,5-biphosphate. Ribose 1,5-biphosphate is then phosphorylated through a ribose 1,5-bisphosphokinase resulting in the release of ADP and phosphoribosyl pyrophosphate. Phosphoribosyl pyrophosphate will then participate in the purine nucleotides de novo biosynthesis pathway. Alternatively pentose phosphate and D-ribose 5-phosphate's interaction can be phosphorylated through an ATP driven ribose-phosphate diphosphokinase resulting in a release of a hydrogen ion, an AMP and a phosphoribosyl pyrophosphate which will again participate in the purine nucleotides de novo biosynthesis pathway.

Proteins
Ribose-phosphate pyrophosphokinase; Methionine synthase; Guanylate kinase

Genes in the diagram
prs, metH, gmk

Compounds and other labels in the diagram
Adenosine diphosphate; Adenosine monophosphate; Adenosine triphosphate; D-Ribose 5-phosphate; Hydrogen Ion; Magnesium; Phosphate; Phosphoribosyl pyrophosphate; Ribose 1,5-bisphosphate; Ribose 1-phosphate

Reactions among these elements
1. D-Ribose 5-phosphate + Adenosine triphosphate => Adenosine monophosphate + Hydrogen Ion + Phosphoribosyl pyrophosphate; catalyst: ribose-phosphate pyrophosphokinase